# RNA biosynthesis > RNA polymerase II-dependent transcription > transcription co-activation > MEDIATOR complex > head module > component MED17

Organism: Tarenaya hassleriana
Source: MapMan bin assignment (PLAZA 5.0)

Genes assigned to this bin (1):
- THA.LOC104799647

Identifier: 15.3.4.4.1.4
Parent bin: RNA biosynthesis > RNA polymerase II-dependent transcription > transcription co-activation > MEDIATOR complex > head module
